Glutathione metabolism in Leminorella richardii

Class: Sulfur metabolism. Proteins placed by automatic annotation (unreviewed entries).

Member: glutathione gamma-glutamate hydrolase (EC 3.4.19.13); gamma-glutamyltransferase (EC 2.3.2.2). Genes: ggt (NCTC12151_03704, A0A2X4V8G4)
  an S-substituted glutathione + H2O = an S-substituted L-cysteinylglycine + L-glutamate [RHEA:59468]
  an N-terminal (5-L-glutamyl)-[peptide] + an alpha-amino acid = 5-L-glutamyl amino acid + an N-terminal L-alpha-aminoacyl-[peptide] [RHEA:23904]
  glutathione + H2O = L-cysteinylglycine + L-glutamate [RHEA:28807]
